UDP-alpha-D-xylose biosynthesis in Nasonia vitripennis

Class: Nucleotide-sugar biosynthesis. Proteins placed by automatic annotation (unreviewed entries).

Sub-pathway: UDP-alpha-D-xylose from UDP-alpha-D-glucuronate
Step 1 of 1: UDP-glucuronate decarboxylase (EC 4.1.1.35). Genes: LOC100122389 (A0A7M7H8V4)
  UDP-alpha-D-glucuronate + H(+) = UDP-alpha-D-xylose + CO2 [RHEA:23916]
